MapMan bin: Lipid metabolism > sphingolipid biosynthesis > sphingobase hydroxylase (SBH)
Species: Triticum turgidum
Database: MapMan bin assignment (PLAZA 5.0)
Identifier: 5.4.4
Parent bin: Lipid metabolism > sphingolipid biosynthesis

Genes assigned to this bin (15):
TRITD7Bv1G038250, TRITD3Av1G158850, TRITD7Av1G060770, TRITD7Av1G060890, TRITD6Av1G188940, TRITD2Av1G047470, TRITD7Bv1G038270, TRITD6Av1G025540, TRITD6Bv1G039110, TRITD3Bv1G138710, TRITD4Av1G237330, TRITD2Bv1G060830, TRITD6Bv1G179100, TRITD4Av1G165730, TRITD4Bv1G036740
